Fatty acid biosynthesis in Pusillimonas minor

Class: Lipid metabolism. Proteins placed by automatic annotation (unreviewed entries).

Member: enoyl-[acyl-carrier-protein] reductase (NADH) (EC 1.3.1.9). Genes: fabI (GTU67_06910, A0A842HMX6)
  a 2,3-saturated acyl-[ACP] + NAD(+) = a (2E)-enoyl-[ACP] + NADH + H(+) [RHEA:10240]
Member: beta-ketoacyl-[acyl-carrier-protein] synthase III (EC 2.3.1.180). Genes: fabH (GTU67_01955, A0A842HK65)
  malonyl-[ACP] + acetyl-CoA + H(+) = 3-oxobutanoyl-[ACP] + CO2 + CoA [RHEA:12080]
Member: 3-oxoacyl-[acyl-carrier-protein] reductase (EC 1.1.1.100). Genes: fabG (GTU67_01945, A0A842HL66)
  a (3R)-hydroxyacyl-[ACP] + NADP(+) = a 3-oxoacyl-[ACP] + NADPH + H(+) [RHEA:17397]
Member: beta-ketoacyl-[acyl-carrier-protein] synthase I (EC 2.3.1.41); beta-ketoacyl-[acyl-carrier-protein] synthase II (EC 2.3.1.179). Genes: fabF (GTU67_01935, A0A842HLN9)
  a fatty acyl-[ACP] + malonyl-[ACP] + H(+) = a 3-oxoacyl-[ACP] + holo-[ACP] + CO2 [RHEA:22836]
  (9Z)-hexadecenoyl-[ACP] + malonyl-[ACP] + H(+) = 3-oxo-(11Z)-octadecenoyl-[ACP] + holo-[ACP] + CO2 [RHEA:55040]
Other members. Genes: acpP (GTU67_01940, A0A842HKB0), GTU67_08455 (A0A842HRF2), GTU67_12750 (A0A842HT06)
